L-lysine biosynthesis via DAP pathway in Bifidobacterium apri

Class: Amino-acid biosynthesis. Proteins placed by automatic annotation (unreviewed entries).

Sub-pathway: (S)-tetrahydrodipicolinate from L-aspartate
Step 1 of 4: aspartate kinase (EC 2.7.2.4). Genes: DSM100238_0894 (A0A6A2VHV7)
  L-aspartate + ATP = 4-phospho-L-aspartate + ADP [RHEA:23776]
Step 3 of 4: 4-hydroxy-tetrahydrodipicolinate synthase (EC 4.3.3.7). Genes: dapA (DSM100238_1446, A0A6A2VWY0)
  L-aspartate 4-semialdehyde + pyruvate = (2S,4S)-4-hydroxy-2,3,4,5-tetrahydrodipicolinate + H2O + H(+) [RHEA:34171]
Step 4 of 4: 4-hydroxy-tetrahydrodipicolinate reductase (EC 1.17.1.8). Genes: dapB (DSM100238_1444, A0A6A2WCV2)
  (S)-2,3,4,5-tetrahydrodipicolinate + NAD(+) + H2O = (2S,4S)-4-hydroxy-2,3,4,5-tetrahydrodipicolinate + NADH + H(+) [RHEA:35323]
  (S)-2,3,4,5-tetrahydrodipicolinate + NADP(+) + H2O = (2S,4S)-4-hydroxy-2,3,4,5-tetrahydrodipicolinate + NADPH + H(+) [RHEA:35331]

Sub-pathway: LL-2,6-diaminopimelate from (S)-tetrahydrodipicolinate (succinylase route)
Step 1 of 3: 2,3,4,5-tetrahydropyridine-2,6-dicarboxylate N-succinyltransferase (EC 2.3.1.117). Genes: dapD (DSM100238_0453, A0A6A2VZ31)
  (S)-2,3,4,5-tetrahydrodipicolinate + succinyl-CoA + H2O = (S)-2-succinylamino-6-oxoheptanedioate + CoA [RHEA:17325]

Sub-pathway: DL-2,6-diaminopimelate from LL-2,6-diaminopimelate
Step 1 of 1: diaminopimelate epimerase (EC 5.1.1.7). Genes: dapF (DSM100238_0264, A0A6A2W4Z5)
  (2S,6S)-2,6-diaminopimelate = meso-2,6-diaminopimelate [RHEA:15393]

Sub-pathway: L-lysine from DL-2,6-diaminopimelate
Step 1 of 1: diaminopimelate decarboxylase (EC 4.1.1.20). Genes: lysA (DSM100238_0597, A0A6A2VYG6)
  meso-2,6-diaminopimelate + H(+) = L-lysine + CO2 [RHEA:15101]
